Arginine and proline metabolism in Clostridiales Family XIII bacterium CIM:MAG 1057 (metagenomic species pangenome msp_0665)
Subsystem of Gut microbiome atlas model msp_0665, a genome-scale metabolic model of Clostridiales Family XIII bacterium CIM:MAG 1057 (metagenomic species pangenome msp_0665). It holds 23 reactions.
The model file names no subsystems; reactions are grouped by the subsystem or pathway that their identifiers have in BiGG, VMH, KEGG or MetaCyc, so a group may be only a fragment of its pathway.

reaction | equation | compartment | EC | gene rule | PMID
rxn00395: L-Arginine iminohydrolase | H2O + L-Arginine -> NH3 + Citrulline | cytosol | 3.5.3.6 | - | -
rxn00405: L-Arginine carboxy-lyase | L-Arginine + H+ -> CO2 + Agmatine | cytosol | 4.1.1.19 | - | -
rxn00469: N2-Acetyl-L-ornithine amidohydrolase | H2O + N-Acetylornithine -> Acetate + Ornithine | cytosol | 3.5.1.14, 3.5.1.16 | - | -
rxn00470: L-Ornithine carboxy-lyase | Ornithine + H+ -> CO2 + Putrescine | cytosol | 4.1.1.17 | - | -
rxn00856: putrescine:2-oxoglutarate aminotransferase | 2-Oxoglutarate + Putrescine <-> L-Glutamate + 4-Aminobutanal | cytosol | 2.6.1.29, 2.6.1.82 | - | -
rxn00179: ATP:L-glutamate 5-phosphotransferase | ATP + L-Glutamate + H+ <-> ADP + L-Glutamyl 5-phosphate | cytosol | 2.7.2.11 | - | -
rxn02373: L-Glutamate-5-semialdehyde:NADP+ 5-oxidoreductase (phosphorylationg) | NADP + Phosphate + L-Glutamate5-semialdehyde <-> NADPH + L-Glutamyl 5-phosphate | cytosol | 1.2.1.41 | - | -
rxn00192: Acetyl-CoA:L-glutamate N-acetyltransferase | Acetyl-CoA + L-Glutamate -> CoA + H+ + N-Acetyl-L-glutamate | cytosol | 2.3.1.1 | - | -
rxn01917: ATP:N-acetyl-L-glutamate 5-phosphotransferase | ATP + H+ + N-Acetyl-L-glutamate <-> ADP + n-acetylglutamyl-phosphate | cytosol | 2.7.2.8 | - | -
rxn02465: N-Acetyl-L-glutamate-5-semialdehyde:NADP+ 5-oxidoreductase | NADP + Phosphate + 2-Acetamido-5-oxopentanoate <-> NADPH + n-acetylglutamyl-phosphate | cytosol | 1.2.1.38 | - | -
rxn01637: N2-Acetyl-L-ornithine:2-oxoglutarate aminotransferase | 2-Oxoglutarate + N-Acetylornithine <-> L-Glutamate + 2-Acetamido-5-oxopentanoate | cytosol | 2.6.1.11 | - | -
rxn01459: 4-Aminobutyraldehyde:NAD+ oxidoreductase | H2O + NADP + 4-Aminobutanal -> NADPH + 2 H+ + GABA | cytosol | 1.2.1.3 | - | -
rxn01851: 4-aminobutanal:NAD+ 1-oxidoreductase | H2O + NAD + 4-Aminobutanal -> NADH + 2 H+ + GABA | cytosol | 1.2.1.19, 1.2.1.3 | - | -
rxn01019: Carbamoyl-phosphate:L-ornithine carbamoyltransferase | Ornithine + Carbamoylphosphate -> Phosphate + 2 H+ + Citrulline | cytosol | 2.1.3.3 | - | -
rxn00853: N-Carbamoylputrescine amidohydrolase | H2O + 2 H+ + N-Carbamoylputrescine -> CO2 + NH3 + Putrescine | cytosol | 3.5.1.53 | - | -
rxn00929: L-Proline:NAD+ 5-oxidoreductase | NAD + L-Proline <-> NADH + H+ + 1-Pyrroline-5-carboxylate | cytosol | 1.5.1.2 | - | -
rxn00931: L-Proline:NADP+ 5-oxidoreductase | NADP + L-Proline <-> NADPH + H+ + 1-Pyrroline-5-carboxylate | cytosol | 1.5.1.2 | - | -
rxn02090: Creatinine iminohydrolase | H2O + H+ + Creatinine -> NH3 + N-Methylhydantoin | cytosol | 3.5.4.21 | - | -
rxn02275: 4-Guanidinobutanamide amidohydrolase | H2O + 4-Guanidinobutanamide -> NH3 + 4-Guanidinobutanoate | cytosol | 3.5.1.4 | - | -
rxn02356: trans-4-Hydroxy-L-proline:NAD+ 5-oxidoreductase | NAD + trans-4-Hydroxy-L-proline <-> NADH + H+ + 3-Hydroxy-L-1-pyrroline-5-carboxylate | cytosol | 1.5.1.2, 1.5.1.12 | - | -
rxn02358: trans-4-Hydroxy-L-proline:NADP+ 5-oxidoreductase | NADP + trans-4-Hydroxy-L-proline <-> NADPH + H+ + 3-Hydroxy-L-1-pyrroline-5-carboxylate | cytosol | 1.5.1.2, 1.5.1.12 | - | -
rxn03423: N4-Acetylaminobutanal:NAD+ oxidoreductase | H2O + NAD + N4-Acetylaminobutanal -> NADH + 2 H+ + 4-Acetamidobutanoate | cytosol | 1.2.1.3 | - | -
rxn05124 | H2O + O2 + gamma-L-Glutamylputrescine -> NH3 + H2O2 + gamma-glutamyl-gamma-butyraldehyde | cytosol | 1.4.3.- | - | -